Purine and Pyrimidine Biosynthesis in Photobacterium proteolyticum 13 12
Subsystem of EMBL GEMs Photobacterium proteolyticum 13 12, a genome-scale metabolic model of Photobacterium proteolyticum 13 12. It holds 24 reactions and 27 genes.
The model file names no subsystems; reactions are grouped by the subsystem or pathway that their identifiers have in BiGG, VMH, KEGG or MetaCyc, so a group may be only a fragment of its pathway.

1. Phosphoribosylaminoimidazole carboxylase (mutase rxn), EC 5.4.99.18
   5-amino-1-(5-phospho-D-ribosyl)imidazole-4-carboxylate ⇌ 5-phosphoribosyl-5-carboxyaminoimidazole  (cytosol)
   Genes: WP_075761980.1

2. Aspartate carbamoyltransferase, EC 2.1.3.2
   L-Aspartate + Carbamoyl phosphate → N-Carbamoyl-L-aspartate + H+ + Phosphate  (cytosol)
   Genes: WP_075767063.1 or (WP_075767063.1 and WP_075767064.1)

3. Dihydroorotase, EC 3.5.2.3
   (S)-Dihydroorotate + H2O ⇌ N-Carbamoyl-L-aspartate + H+  (cytosol)
   Genes: WP_075765990.1 or WP_075766500.1

4. CTP synthase (glutamine), EC 6.3.4.2
   ATP + L-Glutamine + H2O + UTP → ADP + CTP + L-Glutamate + 2 H+ + Phosphate  (cytosol)
   Genes: WP_075763095.1

5. Dihydoorotic acid dehydrogenase (quinone8)
   (S)-Dihydroorotate + Ubiquinone-8 → Orotate + Ubiquinol-8  (cytosol)
   Genes: WP_075767987.1

6. Orotate phosphoribosyltransferase, EC 2.4.2.10
   Orotidine 5'-phosphate + Diphosphate ⇌ Orotate + 5-Phospho-alpha-D-ribose 1-diphosphate  (cytosol)
   Genes: WP_075763022.1

7. Glutamine phosphoribosyldiphosphate amidotransferase, EC 2.4.2.14
   L-Glutamine + H2O + 5-Phospho-alpha-D-ribose 1-diphosphate → L-Glutamate + Diphosphate + 5-Phospho-beta-D-ribosylamine  (cytosol)
   Genes: WP_075764132.1

8. Phosphoribosylglycinamide synthase, EC 6.3.4.13
   ATP + Glycine + 5-Phospho-beta-D-ribosylamine ⇌ ADP + N1-(5-Phospho-D-ribosyl)glycinamide + H+ + Phosphate  (cytosol)
   Genes: WP_075763500.1

9. Phosphoribosylglycinamide formyltransferase, EC 2.1.2.2
   10-Formyltetrahydrofolate + N1-(5-Phospho-D-ribosyl)glycinamide ⇌ N2-Formyl-N1-(5-phospho-D-ribosyl)glycinamide + H+ + 5,6,7,8-Tetrahydrofolate  (cytosol)
   Genes: WP_075765012.1

10. Phosphoribosylformylglycinamidine synthase, EC 6.3.5.3
   ATP + N2-Formyl-N1-(5-phospho-D-ribosyl)glycinamide + L-Glutamine + H2O → ADP + 2-(Formamido)-N1-(5-phospho-D-ribosyl)acetamidine + L-Glutamate + H+ + Phosphate  (cytosol)
   Genes: WP_075763689.1

11. Phosphoribosylaminoimidazole synthase, EC 6.3.3.1
   ATP + 2-(Formamido)-N1-(5-phospho-D-ribosyl)acetamidine → ADP + 5-amino-1-(5-phospho-D-ribosyl)imidazole + 2 H+ + Phosphate  (cytosol)
   Genes: WP_075765010.1

12. Phosphoribosylaminoimidazole carboxylase, EC 6.3.4.18
   5-amino-1-(5-phospho-D-ribosyl)imidazole + ATP + Bicarbonate → 5-phosphoribosyl-5-carboxyaminoimidazole + ADP + H+ + Phosphate  (cytosol)
   Genes: WP_075761981.1

13. Phosphoribosylaminoimidazolecarboxamide formyltransferase, EC 2.1.2.3
   10-Formyltetrahydrofolate + 5-Amino-1-(5-Phospho-D-ribosyl)imidazole-4-carboxamide ⇌ 5-Formamido-1-(5-phospho-D-ribosyl)imidazole-4-carboxamide + 5,6,7,8-Tetrahydrofolate  (cytosol)
   Genes: WP_075763501.1

14. IMP cyclohydrolase, EC 3.5.4.10
   H2O + IMP ⇌ 5-Formamido-1-(5-phospho-D-ribosyl)imidazole-4-carboxamide  (cytosol)
   Genes: WP_075763501.1

15. GAR transformylase-T, EC 2.1.2.-
   ATP + Formate + N1-(5-Phospho-D-ribosyl)glycinamide → ADP + N2-Formyl-N1-(5-phospho-D-ribosyl)glycinamide + H+ + Phosphate  (cytosol)
   Genes: WP_075767314.1

16. Dihydroorotic acid (menaquinone-8)
   (S)-Dihydroorotate + Menaquinone 8 → Menaquinol 8 + Orotate  (cytosol)
   Genes: WP_075767987.1

17. Orotidine-5'-phosphate decarboxylase, EC 4.1.1.23
   H+ + Orotidine 5'-phosphate → CO2 + UMP  (cytosol)
   Genes: WP_075766539.1

18. Phosphoribosylaminoimidazolesuccinocarboxamide synthase, EC 6.3.2.6
   5-amino-1-(5-phospho-D-ribosyl)imidazole-4-carboxylate + L-Aspartate + ATP → (S)-2-[5-Amino-1-(5-phospho-D-ribosyl)imidazole-4-carboxamido]succinate + ADP + H+ + Phosphate  (cytosol)
   Genes: WP_075763397.1 or WP_075768071.1

19. Adenylosuccinate lyase, EC 4.3.2.2
   (S)-2-[5-Amino-1-(5-phospho-D-ribosyl)imidazole-4-carboxamido]succinate ⇌ 5-Amino-1-(5-Phospho-D-ribosyl)imidazole-4-carboxamide + Fumarate  (cytosol)
   Genes: WP_075764742.1

20. Adenylsuccinate lyase, EC 4.3.2.2
   N6-(1,2-Dicarboxyethyl)-AMP ⇌ AMP + Fumarate  (cytosol)
   Genes: WP_075764742.1

21. Adenylosuccinate synthase, EC 6.3.4.4
   L-Aspartate + GTP + IMP → N6-(1,2-Dicarboxyethyl)-AMP + GDP + 2 H+ + Phosphate  (cytosol)
   Genes: WP_075762784.1 or WP_075767862.1

22. GMP reductase, EC 1.7.1.7
   GMP + 2 H+ + NADPH → IMP + NADP+ + Ammonium  (cytosol)
   Genes: WP_075761697.1

23. IMP dehydrogenase, EC 1.1.1.205
   H2O + IMP + NAD+ → H+ + NADH + Xanthosine 5'-phosphate  (cytosol)
   Genes: WP_075763675.1 or WP_075765293.1

24. GMP synthase, EC 6.3.5.2
   ATP + L-Glutamine + H2O + Xanthosine 5'-phosphate → AMP + L-Glutamate + GMP + 2 H+ + Diphosphate  (cytosol)
   Genes: WP_075763677.1 or WP_075766066.1

Genes: WP_075764742.1, WP_075762784.1, WP_075767862.1, WP_075763501.1, WP_075761981.1, WP_075761980.1, WP_075767063.1, WP_075767064.1, WP_075763095.1, WP_075767987.1, WP_075765990.1, WP_075766500.1, WP_075765012.1, WP_075767314.1, WP_075764132.1, WP_075761697.1, WP_075763677.1, WP_075766066.1, WP_075763675.1, WP_075765293.1, WP_075766539.1, WP_075763022.1, WP_075763500.1, WP_075765010.1, WP_075763397.1, WP_075768071.1, WP_075763689.1